Dolichyl-diphosphooligosaccharide biosynthesis

Organism: Oryza punctata
Source: Plant Reactome R-OPU-1119573; GO: oligosaccharide biosynthetic process (GO:0009312)

Inferred computationally, by protein orthology, from the curated rice pathway; names of forms and residue numbers follow that pathway's proteins.

Part of: Carbohydrate metabolism

Steps, following the curated links (steps without a link are placed after those that make their inputs):

Reaction 1: (mannosyl)8-(N-acetylglucosaminyl)2-diphosphodolichol+dolichyl beta-D-mannosyl phosphate->(mannosyl)9-(N-acetylglucosaminyl)2-diphosphodolichol+dolichyl-phosphate
Inputs: (mannosyl)8-(N-acetylglucosaminyl)2-diphosphodolichol + dolichyl beta-D-mannosyl phosphate
Outputs: (mannosyl)9-(N-acetylglucosaminyl)2-diphosphodolichol + dolichyl-phosphate
Takes place in: cytosol
Enzyme or catalyst: Mannosyltransferase II
Where:
  Mannosyltransferase II = any of OPUNC03G26540, OPUNC01G20730
Followed by: step 2

Reaction 2: (mannosyl)9-(N-acetylglucosaminyl)2-diphosphodolichol+dolichyl beta-D-glucosyl phosphate->glucosyl-(mannosyl)9-(N-acetylglucosaminyl)2-diphosphodolichol+dolichyl-phosphate
Inputs: (mannosyl)9-(N-acetylglucosaminyl)2-diphosphodolichol + DbGP
Outputs: glucosyl-(mannosyl)9-(N-acetylglucosaminyl)2-diphosphodolichol + dolichyl-phosphate
Takes place in: cytosol
Enzyme or catalyst: OPUNC02G29840
Where:
  DbGP = dolichyl beta-D-glucosyl phosphate
Followed by: step 3

Reaction 3: glucosyl-(mannosyl)9-(N-acetylglucosaminyl)2-diphosphodolichol+dolichyl beta-D-glucosyl phosphate->(glucosyl)2(mannosyl)9-(N-acetylglucosaminyl)2-diphosphodolichol+dolichyl-phosphate
Inputs: glucosyl-(mannosyl)9-(N-acetylglucosaminyl)2-diphosphodolichol + DbGP
Outputs: (glucosyl)2(mannosyl)9-(N-acetylglucosaminyl)2-diphosphodolichol + dolichyl-phosphate
Takes place in: cytosol
Enzyme or catalyst: OPUNC02G29840

Reaction 4: mannosyl-(N-acetylglucosaminyl)2-diphosphodolichol+GDP-D-mannose->(mannosyl)2-(N-acetylglucosaminyl)2-diphosphodolichol+GDP
Inputs: mannosyl-(N-acetylglucosaminyl)2-diphosphodolichol + GDP-Man
Outputs: (mannosyl)2-(N-acetylglucosaminyl)2-diphosphodolichol + GDP
Takes place in: cytosol
Enzyme or catalyst: Mannosyltransferase II, GDP-Man:Man(1)GlcNAc(2)-PP-Dol alpha-1,3-mannosyltransferase activity (EC 2.4.1.132)
Where:
  GDP-Man = GDP-alpha-D-mannose(2-)
Followed by: step 5

Reaction 5: (mannosyl)2-(N-acetylglucosaminyl)2-diphosphodolichol+GDP-D-mannose->(mannosyl)3-(N-acetylglucosaminyl)2-diphosphodolichol+GDP
Inputs: (mannosyl)2-(N-acetylglucosaminyl)2-diphosphodolichol + GDP-Man
Outputs: (mannosyl)3-(N-acetylglucosaminyl)2-diphosphodolichol + GDP
Takes place in: cytosol
Enzyme or catalyst: Mannosyltransferase II

Reaction 6: (mannosyl)6-(N-acetylglucosaminyl)2-diphosphodolichol+dolichyl beta-D-mannosyl phosphate->(mannosyl)7-(N-acetylglucosaminyl)2-diphosphodolichol+dolichyl-phosphate
Inputs: (mannosyl)6-(N-acetylglucosaminyl)2-diphosphodolichol + dolichyl beta-D-mannosyl phosphate
Outputs: (mannosyl)7-(N-acetylglucosaminyl)2-diphosphodolichol + dolichyl-phosphate
Takes place in: cytosol
Enzyme or catalyst: Mannosyltransferase II

Reaction 7: UDP-N-acetylglucosamine--dolichyl-phosphate N-acetylglucosaminephosphotransferase
Inputs: dolichyl-phosphate + UDP-GlcNAc
Outputs: N-acetylglucosaminyl-diphosphodolichol + UMP
Takes place in: cytosol
Enzyme or catalyst: OPUNC07G23660, UDP-N-acetylglucosamine-dolichyl-phosphate N-acetylglucosaminephosphotransferase activity (EC 2.7.8.15)
Where:
  UDP-GlcNAc = UDP-N-acetyl-alpha-D-glucosamine(2-)
  UMP = uridine 5'-monophosphate(2-)

Members (4): OPUNC01G20730, OPUNC02G29840, OPUNC03G26540, OPUNC07G23660